Pentose phosphate pathway in Neotabrizicola shimadae N10

Genome GCF_019623905.1 (Alphaproteobacteria); 8 of 8 orthologous groups present.

- Zwf, Glucose-6-phosphate dehydrogenase (COG0364; EC 1.1.1.49): JO391_RS05370 (WP_220663160.1, 484 aa)
  D-glucose 6-phosphate + NADP(+) = 6-phospho-D-glucono-1,5-lactone + NADPH + H(+)
- Pgl, 6-phosphogluconolactonase (COG0363; EC 3.1.1.31): JO391_RS05375 (WP_220663161.1, 223 aa)
  6-phospho-D-glucono-1,5-lactone + H2O = 6-phospho-D-gluconate + H(+)
- Gnd, 6-phosphogluconate dehydrogenase (COG0362; EC 1.1.1.44): JO391_RS13755 (WP_220661039.1, 466 aa)
  6-phospho-D-gluconate + NADP(+) = D-ribulose 5-phosphate + CO2 + NADPH
- Rpe, Ribulose-5-phosphate 3-epimerase (COG0036; EC 5.1.3.1): JO391_RS01515 (WP_220662460.1, 227 aa)
  D-ribulose 5-phosphate = D-xylulose 5-phosphate
- RpiA, Ribose 5-phosphate isomerase A (COG0120; EC 5.3.1.6): JO391_RS01640 (WP_220662482.1, 263 aa)
  aldehydo-D-ribose 5-phosphate = D-ribulose 5-phosphate
- RpiB, Ribose 5-phosphate isomerase B (COG0698; EC 5.3.1.6): JO391_RS05185 (WP_220663126.1, 149 aa)
  aldehydo-D-ribose 5-phosphate = D-ribulose 5-phosphate
- TktA, Transketolase (COG0021; EC 2.2.1.1): JO391_RS04435 (WP_220662985.1, 671 aa)
  D-sedoheptulose 7-phosphate + D-glyceraldehyde 3-phosphate = aldehydo-D-ribose 5-phosphate + D-xylulose 5-phosphate
- TalB, Transaldolase (COG0176; EC 2.2.1.2): JO391_RS03440 (WP_220662807.1, 217 aa)
  D-sedoheptulose 7-phosphate + D-glyceraldehyde 3-phosphate = D-erythrose 4-phosphate + beta-D-fructose 6-phosphate
